Guanine degradation in Mesorhizobium australicum WSM2073

Class: Purine metabolism. Proteins placed by automatic annotation (unreviewed entries).

Sub-pathway: xanthine from guanine
Step 1 of 1: guanine deaminase (EC 3.5.4.3). Genes: Mesau_00334 (L0KC23), Mesau_02192 (L0KHZ5)
  guanine + H2O + H(+) = xanthine + NH4(+) [RHEA:14665]
